Aminoacyl-tRNA biosynthesis in unclassified Oscillospiraceae (metagenomic species pangenome msp_1105)
Subsystem of Gut microbiome atlas model msp_1105, a genome-scale metabolic model of unclassified Oscillospiraceae (metagenomic species pangenome msp_1105). It holds 17 reactions.
The model file names no subsystems; reactions are grouped by the subsystem or pathway that their identifiers have in BiGG, VMH, KEGG or MetaCyc, so a group may be only a fragment of its pathway.

- ATP + H+ + L-Tyrosine + tRNA(Tyr) -> PPi + AMP + L-Tyrosyl-tRNA(Tyr) in the cytosol. L-Tyrosine:tRNA(Tyr) ligase (AMP-forming) (EC 6.1.1.1), no gene assigned.
- ATP + L-Alanine + H+ + tRNA(Ala) -> PPi + AMP + L-Alanyl-tRNA in the cytosol. L-Alanine:tRNA(Ala) ligase (AMP-forming) (EC 6.1.1.7), no gene assigned.
- ATP + L-Arginine + H+ + tRNA(Arg) -> PPi + AMP + L-Arginyl-tRNA in the cytosol. L-Arginine:tRNA(Arg) ligase (AMP-forming) (EC 6.1.1.19), no gene assigned.
- ATP + H+ + L-Cysteine + tRNA(Cys) -> PPi + AMP + L-Cysteinyl-tRNA(Cys) in the cytosol. L-Cysteine:tRNA(Cys) ligase (AMP-forming) (EC 6.1.1.16), no gene assigned.
- ATP + L-Glutamine + H+ + tRNA(Gln) -> PPi + AMP + Gln-tRNA(Gln) in the cytosol. L-Glutamine:tRNA(Gln) ligase (AMP-forming) (EC 6.1.1.18), no gene assigned.
- ATP + Glycine + H+ + tRNA(Gly) -> PPi + AMP + Glycyl-tRNA(Gly) in the cytosol. Glycine:tRNA(Gly) ligase (AMP-forming) (EC 6.1.1.14), no gene assigned.
- ATP + H+ + L-Histidine + tRNA(His) -> PPi + AMP + L-Histidyl-tRNA(His) in the cytosol. L-Histidine:tRNA(His) ligase (AMP-forming) (EC 6.1.1.21), no gene assigned.
- ATP + H+ + L-Isoleucine + tRNA(Ile) -> PPi + AMP + L-Isoleucyl-tRNA(Ile) in the cytosol. L-Isoleucine:tRNA(Ile) ligase (AMP-forming) (EC 6.1.1.5), no gene assigned.
- ATP + H+ + L-Leucine + tRNA(Leu) -> PPi + AMP + L-Leucyl-tRNA in the cytosol. L-Leucine:tRNA(Leu) ligase (AMP-forming) (EC 6.1.1.4), no gene assigned.
- ATP + L-Methionine + H+ + tRNA(Met) -> PPi + AMP + L-Methionyl-tRNA in the cytosol. L-Methionine:tRNAMet ligase (AMP-forming) (EC 6.1.1.10), no gene assigned.
- ATP + L-Phenylalanine + H+ + tRNA(Phe) -> PPi + AMP + L-Phenylalanyl-tRNA(Phe) in the cytosol. L-Phenylalanine:tRNA(Ala) ligase (AMP-forming) (EC 6.1.1.20), no gene assigned.
- ATP + H+ + L-Proline + tRNA(Pro) -> PPi + AMP + L-Prolyl-tRNA(Pro) in the cytosol. L-Proline:tRNA(Pro) ligase (AMP-forming) (EC 6.1.1.15), no gene assigned.
- ATP + L-Serine + tRNA(Ser) -> PPi + AMP + L-Seryl-tRNA(Ser) in the cytosol. L-Serine:tRNA(Ser) ligase (AMP-forming) (EC 6.1.1.11), no gene assigned.
- ATP + L-Threonine + tRNA(Thr) -> PPi + AMP + L-Threonyl-tRNA(Thr) in the cytosol. L-Threonine:tRNA(Thr) ligase (AMP-forming) (EC 6.1.1.3), no gene assigned.
- ATP + L-Tryptophan + H+ + tRNA(Trp) -> PPi + AMP + L-Tryptophanyl-tRNA(Trp) in the cytosol. L-Tryptophan -tRNA(Trp) ligase (AMP-forming) (EC 6.1.1.2), no gene assigned.
- ATP + H+ + L-Valine + tRNA(Val) -> PPi + AMP + L-Valyl-tRNA(Val) in the cytosol. L-Valine:tRNAVal ligase (AMP-forming) (EC 6.1.1.9), no gene assigned.
- ATP + L-Aspartate + H+ + tRNA(Asp) -> PPi + AMP + L-Aspartyl-tRNA(Asp) in the cytosol. L-Aspartate:tRNA(Asp) ligase (AMP-forming) (EC 6.1.1.12, 6.1.1.23), no gene assigned.